Phaeocystis antarctica CCMP1374 v2.2 (Phaant1)

Carbohydrate-active enzymes of this genome, by CAZy family (JGI protein ids).
Taxonomy ID: 33657
Lineage: cellular organisms; Eukaryota; Haptista; Haptophyta; Prymnesiophyceae; Phaeocystales; Phaeocystaceae; Phaeocystis
PMID: 41022706
Glycoside Hydrolases (GH) in 214 proteins; GlycosylTransferases (GT) in 461 proteins; Carbohydrate Esterases (CE) in 20 proteins; Auxiliary Activitys (AA) in 7 proteins; Carbohydrate-Binding Modules (CBM) in 23 proteins

GH1 (5): 35768; 17338; 176; 16893; 1876
GH2 (16): 8764; 6295; 40166; 9534; 31137; 9157; 19692; 13323; 36717; 13514; 31138; 10349; 37103; 8763; 20091; 35190
GH3 (13): 5346; 30963; 36715; 26849; 18026; 1264; 20412; 19810; 22507; 32391; 19809; 37294; 35846
GH5 (30): 13073; 7633; 40722; 39635; 37656; 2861; 32299; 7562; 4418; 20149; 23078; 14162; 32300; 25685; 5739; 7944; 2911; 20560; 9509; 37649; 37601; 5738; 38284; 32616; 38761; 15011; 31775; 27048; 14977; 1198
GH6 (4): 7382; 24412; 1639; 32727
GH9 (1): 27005
GH16 (7): 310; 21962; 35146; 21916; 6355; 21915; 36871
GH18 (13): 32943; 4595; 26259; 37587; 27337; 31798; 26260; 32944; 26256; 19987; 17383; 32579; 24224
GH19 (3): 40750; 28814; 13133
GH20 (3): 40733; 8801; 745
GH27 (14): 15075; 28766; 1884; 29338; 4064; 6513; 14712; 17318; 7607; 9022; 17319; 10588; 38559; 15973
GH28 (5): 17553; 24779; 9710; 17552; 33960
GH29 (1): 34339
GH30 (2): 1784; 15685
GH31 (7): 7198; 9738; 19880; 24267; 34627; 13186; 7064
GH32 (3): 2656; 1400; 2758
GH33 (7): 28402; 24007; 38098; 8234; 38099; 1762; 9546
GH36 (4): 17038; 34665; 34666; 34029
GH38 (5): 20367; 33403; 35181; 35182; 5018
GH39 (2): 8938; 8939
GH43 (11): 16930; 31224; 17476; 514; 29406; 31974; 28577; 29396; 19698; 36472; 34034
GH44 (1): 29263
GH47 (4): 18166; 36622; 7336; 9486
GH51 (2): 30529; 1795
GH54 (2): 24027; 37197
GH55 (3): 32460; 5303; 7331
GH63 (1): 15491
GH78 (1): 340
GH79 (4): 30394; 26907; 40188; 31853
GH85 (2): 33697; 13217
GH92 (1): 7511
GH95 (3): 33784; 33786; 33780
GH99 (1): 5155
GH130 (2): 4377; 26833
GH141 (6): 24260; 16270; 4553; 9981; 4552; 16688
GH142 (1): 24328
GH146 (4): 36317; 25187; 12456; 25186
GH161 (1): 15684
GH165 (1): 28382
GH188 (2): 11060; 7828
GHnc (15): 29964; 29773; 19533; 16403; 33282; 17635; 28418; 842; 10619; 33263; 32034; 27460; 841; 18390; 17206
GT1 (14): 353; 17794; 352; 8899; 4035; 3586; 8268; 15703; 38045; 28066; 38046; 3075; 3707; 26576
GT2 (22): 32682; 19684; 17195; 12823; 32728; 6206; 15191; 6207; 26315; 9105; 3250; 25353; 2805; 3249; 29381; 13409; 22925; 14733; 14328; 31441; 9006; 9005
GT2+GT2 (1): 7574
GT2+GTnc (1): 849
GT4 (25): 17711; 17710; 33480; 23724; 12976; 24643; 38038; 20252; 34952; 39054; 9562; 39691; 30190; 39121; 10100; 38039; 39122; 28645; 3937; 30191; 25937; 3936; 31914; 25966; 17712
GT5 (2): 27970; 27969
GT7 (2): 4970; 23259
GT8 (21): 40059; 27250; 17834; 4417; 20471; 17670; 16744; 31386; 1395; 39688; 30757; 30764; 35734; 30758; 2014; 595; 29323; 6568; 35684; 30765; 17833
GT8+GT8 (1): 14502
GT10 (5): 19440; 39931; 6753; 30167; 1686
GT12+GT31 (2): 39960; 1536
GT13 (5): 28162; 35918; 20221; 21871; 35917
GT17 (1): 23835
GT19 (2): 5585; 5584
GT20 (14): 6988; 36940; 3452; 3453; 6987; 16846; 36939; 3450; 7714; 3449; 6989; 37748; 6986; 3455
GT21 (9): 40860; 29491; 5481; 40859; 39336; 20531; 5480; 39335; 4711
GT22 (3): 17149; 15514; 14769
GT23 (4): 23023; 29744; 29373; 23025
GT24 (2): 14808; 33907
GT25 (5): 17131; 34667; 27580; 17130; 11048
GT27 (2): 36831; 36832
GT28 (2): 19557; 19556
GT29 (2): 5277; 6883
GT31 (8): 41021; 35787; 29197; 24881; 28763; 28893; 25536; 22873
GT32 (20): 23253; 14268; 6225; 4719; 37317; 27072; 5966; 17431; 27034; 17176; 39323; 1170; 14204; 4718; 14573; 2379; 3308; 28592; 37184; 13486
GT33 (2): 27596; 27595
GT34 (5): 17322; 3446; 30255; 31955; 17422
GT39 (2): 26133; 8175
GT41 (6): 377; 32062; 1003; 31426; 20100; 37665
GT47 (20): 33115; 414; 14687; 15482; 37679; 4872; 24651; 3041; 3852; 16279; 14873; 2327; 14272; 36325; 4870; 35547; 24652; 837; 18520; 4773
GT47+GT90 (1): 4871
GT48 (11): 13690; 36872; 22538; 23323; 13386; 25025; 14613; 36873; 30685; 8894; 20879
GT49 (5): 22983; 11130; 10424; 27625; 6669
GT57 (1): 6339
GT58 (1): 28964
GT60 (2): 10481; 9049
GT61 (3): 40063; 7590; 22863
GT64 (1): 25392
GT66 (6): 438; 437; 434; 435; 16682; 436
GT75 (1): 12829
GT76 (1): 9232
GT77 (20): 4943; 31230; 19844; 34226; 4944; 33969; 7207; 4340; 7307; 37263; 10232; 34227; 30582; 24162; 9940; 28507; 5797; 11280; 34228; 21402
GT77+GT77 (3): 10194; 3804; 16459
GT95 (19): 10873; 21908; 35463; 36017; 21337; 25890; 25889; 35462; 21255; 29748; 2257; 19816; 24490; 36016; 26029; 10872; 39717; 34052; 14037
GT95+GT95 (1): 21254
GT96 (8): 34485; 10964; 32524; 25711; 32505; 18126; 4979; 31833
GT117 (1): 17074
GT139 (1): 39893
GTnc (159): 20470; 27956; 26318; 11240; 13418; 9930; 7018; 2388; 31704; 33005; 32591; 30158; 9471; 4356; 1262; 15398; 26729; 29760; 19625; 24125; 3923; 26054; 5721; 21611; 7811; 17187; 7228; 13055; 11408; 35548; 14803; 9454; 15569; 14420; 17179; 27093; 19646; 27294; 10800; 13317; 11919; 31258; 5686; 39141; 12901; 1948; 39359; 24653; 13054; 10742; 2717; 1083; 25492; 25567; 32022; 2403; 14961; 26487; 34728; 39255; 7733; 28016; 22652; 30676; 1869; 2985; 2986; 20555; 15575; 4327; 14547; 36193; 29791; 18526; 31809; 34843; 2806; 31359; 19540; 13517; 8530; 19407; 26690; 30162; 23235; 33546; 10799; 34951; 11023; 24654; 10777; 29036; 36998; 19408; 4696; 9102; 38280; 34820; 14884; 12318; 12089; 37208; 30033; 31276; 11076; 28135; 37052; 27205; 7377; 3822; 24126; 37810; 12828; 25277; 19372; 24124; 34350; 11927; 16366; 34924; 4428; 26502; 32031; 18525; 30965; 26196; 28128; 26495; 25075; 30634; 1642; 29335; 5785; 20620; 30513; 3012; 38888; 14874; 1641; 33866; 4358; 11008; 28127; 1993; 40827; 28104; 12316; 6804; 18510; 31968
GTnc (159): 25963; 4548; 33278; 14392; 29524; 23838; 20084; 21359; 39847
GTnc+GTnc (2): 29517; 26463
CE11 (1): 29803
CE13 (6): 29015; 11067; 26482; 33189; 11068; 29111
CE20 (6): 4416; 28589; 22578; 32074; 35771; 28590
CEnc (7): 19731; 21848; 20308; 27616; 19225; 6279; 20042
AA3 (5): 5304; 10708; 6723; 5305; 30564
AA15 (1): 17327
AA15+GH18 (1): 36348
CBM1 (1): 37880
CBM1+CBM1 (1): 7461
CBM18 (1): 40382
CBM20 (3): 5423; 5424; 5425
CBM32 (1): 11586
CBM47 (7): 4649; 16695; 26456; 20450; 16690; 23939; 16753
CBM48 (8): 23553; 9082; 3606; 18567; 18569; 23771; 3607; 18568
CBM50 (1): 33179